Fructose and mannose metabolism - Erwinia amylovora ATCC 49946
KEGG pathway eay00051
Organism: Erwinia amylovora ATCC 49946 (Prokaryotes > Bacteria > Enterobacteria > Erwinia)
Derived from the reference map by orthology, which does not show that the pathway is active here.
Class: Metabolism > Carbohydrate metabolism

Reactions
  D-Fructose => D-Fructose 6-phosphate. ATP + D-Fructose <=> ADP + D-Fructose 6-phosphate (R00760, EC 2.7.1.4). Catalysed by fructokinase: scrK (EAM_1598).
  D-Fructose 6-phosphate => D-Fructose 1,6-bisphosphate. ATP + D-Fructose 6-phosphate <=> ADP + D-Fructose 1,6-bisphosphate (R00756, EC 2.7.1.11). Catalysed by 6-phosphofructokinase 1: pfkA (EAM_0103).
  D-Fructose 1,6-bisphosphate => D-Fructose 6-phosphate. D-Fructose 1,6-bisphosphate + H2O <=> D-Fructose 6-phosphate + Orthophosphate (R00762, EC 3.1.3.11). Catalysed by fructose-1,6-bisphosphatase II: glpX (EAM_0116); fructose-1,6-bisphosphatase I: fbp (EAM_0464).
  D-Fructose 1,6-bisphosphate <=> D-Glyceraldehyde 3-phosphate. D-Fructose 1,6-bisphosphate <=> Glycerone phosphate + D-Glyceraldehyde 3-phosphate (R01068, EC 4.1.2.13). Catalysed by fructose-bisphosphate aldolase, class II: fbaA (EAM_2811).
  D-Glyceraldehyde 3-phosphate <=> Glycerone phosphate (R01015, EC 5.3.1.1). Catalysed by triosephosphate isomerase (TIM): tpiA (EAM_0111).
  D-Fructose 1-phosphate <=> Glycerone phosphate + D-Glyceraldehyde (R02568, EC 4.1.2.13). Catalysed by fructose-bisphosphate aldolase, class II: fbaA.
  D-Fructose 1-phosphate => D-Fructose 1,6-bisphosphate. ATP + D-Fructose 1-phosphate <=> ADP + D-Fructose 1,6-bisphosphate (R13203, EC 2.7.1.56). Catalysed by 1-phosphofructokinase: fruK (EAM_2222).
  D-Fructose => D-Fructose 1-phosphate. Protein N(pi)-phospho-L-histidine + D-Fructose <=> Protein histidine + D-Fructose 1-phosphate (R03232, EC 2.7.1.202). Catalysed by fructose PTS system EIIBC or EIIC component: fruA (EAM_2221).
  2-(alpha-D-Mannosyl)-3-phosphoglycerate => 2-O-(alpha-D-Mannosyl)-D-glycerate. 2-(alpha-D-Mannosyl)-3-phosphoglycerate + H2O <=> 2-O-(alpha-D-Mannosyl)-D-glycerate + Orthophosphate (R05790, EC 3.1.3.70). Catalysed by mannosyl-3-phosphoglycerate phosphatase: yedP (EAM_1477).
  D-Sorbitol => Sorbitol 6-phosphate. Protein N(pi)-phospho-L-histidine + D-Sorbitol <=> Protein histidine + Sorbitol 6-phosphate (R05820, EC 2.7.1.198). Catalysed by glucitol/sorbitol PTS system EIIA component: srlB (EAM_0523); glucitol/sorbitol PTS system EIIB component: srlE (EAM_0522); glucitol/sorbitol PTS system EIIC component: srlA (EAM_0521).
  Sorbitol 6-phosphate <=> D-Fructose 6-phosphate. Sorbitol 6-phosphate + NAD+ <=> D-Fructose 6-phosphate + NADH + H+ (R07133, EC 1.1.1.140). Catalysed by sorbitol-6-phosphate 2-dehydrogenase: srlD (EAM_0524).
  D-Mannitol 1-phosphate <=> D-Fructose 6-phosphate. D-Mannitol 1-phosphate + NAD+ <=> D-Fructose 6-phosphate + NADH + H+ (R00758, EC 1.1.1.17). Catalysed by mannitol-1-phosphate 5-dehydrogenase: mtlD (EAM_3417).
  Mannitol <=> D-Fructose. Mannitol + NAD+ <=> D-Fructose + NADH + H+ (R00868, EC 1.1.1.11). Catalysed by D-arabinitol 4-dehydrogenase: dalD (EAM_3408).
  D-Mannitol 1-phosphate <=> Mannitol. D-Mannitol 1-phosphate + H2O <=> Mannitol + Orthophosphate (R02167, EC 3.1.3.22). Catalysed by mannitol-1-/sugar-/sorbitol-6-phosphatase: EAM_2299.
  Mannitol => D-Mannitol 1-phosphate. Protein N(pi)-phospho-L-histidine + Mannitol <=> Protein histidine + D-Mannitol 1-phosphate (R02704, EC 2.7.1.197). Catalysed by mannitol PTS system EIICBA or EIICB component: mtlA (EAM_3416).

Compounds on the reference map, across all species
D-Fructose 6-phosphate; D-Fructose; GDP-mannose; Glycerone phosphate; D-Glyceraldehyde 3-phosphate; D-Mannose; (S)-Lactate; L-Sorbose; alpha-D-Glucose; D-Mannose 6-phosphate; GDP-L-fucose; D-Fructose 1,6-bisphosphate; Mannitol; (S)-Lactaldehyde; Mannan; L-Rhamnose; D-Glyceraldehyde; D-Mannose 1-phosphate; D-Mannitol 1-phosphate; beta-D-Fructose 2,6-bisphosphate; D-Sorbitol; L-Rhamnulose; GDP-D-mannuronate; L-Fucose; D-Fructose 1-phosphate; Sorbitol 6-phosphate; L-Fuculose 1-phosphate; L-Rhamnulose 1-phosphate; GDP-4-dehydro-6-deoxy-D-mannose; Fructan; D-Allose; L-Fuconate; L-Fuculose; (Alginate)n; L-Rhamnonate; L-Rhamnofuranose; 1,4-beta-D-Mannan; Sorbose 1-phosphate; D-Allose 6-phosphate; GDP-6-deoxy-D-talose; L-Fucose 1-phosphate; L-Rhamnono-1,4-lactone; GDP-6-deoxy-D-mannose; beta-D-Fructose 2-phosphate; 2-Dehydro-3-deoxy-L-fuconate; 2-Dehydro-3-deoxy-L-rhamnonate; (beta-D-Mannuronate)n; Oligouronide with 4-deoxy-alpha-L-erythro-hex-4-enopyranuronosyl group; ADP-mannose; 2-(alpha-D-Mannosyl)-3-phosphoglycerate; 2-O-(alpha-D-Mannosyl)-D-glycerate; L-Fucono-1,5-lactone; D-Allulose 6-phosphate; 2,4-Diketo-3-deoxy-L-fuconate; beta-L-Fucopyranose

Related pathways
  Glycolysis / Gluconeogenesis; Galactose metabolism; Ascorbate and aldarate metabolism; Amino sugar and nucleotide sugar metabolism; Pyruvate metabolism
